One subsystem of EMBL GEMs Runella slithyformis DSM 19594, a genome-scale metabolic model of Runella slithyformis DSM 19594: 3 reactions and 2 genes.
The model file names no subsystems; reactions are grouped by the subsystem or pathway that their identifiers have in BiGG, VMH, KEGG or MetaCyc, so a group may be only a fragment of its pathway.

- H+ [periplasm] + 3 Hydroxyphenylacetic acid [periplasm] => H+ [cytosol] + 3 Hydroxyphenylacetic acid [cytosol]. HPA permease, encoded by WP_013929792.1.
- H+ + NADH + O2 + 3 Hydroxyphenylacetic acid => H2O + NAD+ + 3-4-Dihydroxyphenylacetate in the cytosol. HPA monooxygenase (EC 1.14.14.9), no gene assigned.
- Phenylacetic acid [extracellular space] <=> Phenylacetic acid [periplasm]. Phenylacetic acid transport via outer membrane porin, encoded by WP_041341594.1.

Subsystem: Aromatic Acid Breakdown